D-ribose degradation in Tepidiforma thermophila

Class: Carbohydrate metabolism. Proteins placed by automatic annotation (unreviewed entries).

Member: deoxyribokinase (EC 2.7.1.229). Genes: deoK (A9A59_2452, A0A2A9HJL4)
  2-deoxy-D-ribose + ATP = 2-deoxy-D-ribose 5-phosphate + ADP + H(+) [RHEA:30871]
